Styrene degradation - Chroococcidiopsis thermalis
KEGG pathway cthe00643
Organism: Chroococcidiopsis thermalis (Prokaryotes > Bacteria > Cyanobacteriota > Chroococcidiopsis)
Derived from the reference map by orthology, which does not show that the pathway is active here.
Class: Metabolism > Xenobiotics biodegradation and metabolism

## Reactions
Homogentisate => 4-Maleylacetoacetate. Homogentisate + Oxygen <=> 4-Maleylacetoacetate (R02519, EC 1.13.11.5). Catalysed by homogentisate 1,2-dioxygenase: Chro_3312.
4-Fumarylacetoacetate => Fumarate + Acetoacetate. Acetoacetate + Fumarate <=> 4-Fumarylacetoacetate + H2O (R01364, EC 3.7.1.2). Catalysed by fumarylacetoacetase: Chro_2145.
Acrylamide => Acrylic acid. Acrylic acid + Ammonia <=> Acrylamide + H2O (R05551, EC 3.5.1.4). Catalysed by amidase: Chro_1990, Chro_1218.
2-Phenylacetamide => Phenylacetic acid. 2-Phenylacetamide + H2O <=> Phenylacetic acid + Ammonia (R02540, EC 3.5.1.4). Catalysed by amidase: Chro_1990, Chro_1218.
